One subsystem of EMBL GEMs Lampropedia hyalina DSM 16112, a genome-scale metabolic model of Lampropedia hyalina DSM 16112: 3 reactions and 2 genes.
The model file names no subsystems; reactions are grouped by the subsystem or pathway that their identifiers have in BiGG, VMH, KEGG or MetaCyc, so a group may be only a fragment of its pathway.

- H2O + 3'-AMP → Adenosine + Phosphate in the cytosol. 3  nucleotidase  3  AMP (EC 3.1.3.6), encoded by WP_073356617.1.
- ATP + Deoxycytidine → ADP + DCMP + H+ in the cytosol. Deoxycytidine kinase (EC 2.7.1.145, 2.7.1.213, 2.7.1.74), no gene assigned.
- 2 H2O + O2 + Urate → Allantoin + CO2 + Hydrogen peroxide in the cytosol. Uricase (EC 1.7.3.3), encoded by WP_073355869.1.

Subsystem: Nucleotides and nucleic acids